One subsystem of Path2Models BMID000000142134, a genome-scale metabolic model of Paracoccidioides brasiliensis (strain ATCC MYA-826 / Pb01): 22 reactions and 21 genes.
The model assigns no subsystems; reactions are grouped by the KEGG pathway of their KEGG reaction, so a group may be only a fragment of its pathway. Arrows are two-way because the pipeline did not curate directions.

1. D-glucose-6-phosphate:NADP+ 1-oxidoreductase, EC 1.1.1.49
   H(+) + 6-O-phosphono-D-glucono-1,5-lactone + NADPH <=> NADP(+) + beta-D-glucose 6-phosphate(2-)  (intracellular)
   Genes: PAAG_00633

2. 6-phospho-D-gluconate:NADP+ 2-oxidoreductase (decarboxylating), EC 1.1.1.-, 1.1.1.44
   CO(2) + D-ribulose 5-phosphate(2-) + NADPH <=> 6-phosphonatooxy-D-gluconate + NADP(+)  (intracellular)
   Genes: PAAG_01178

3. Isocitrate:NADP+ oxidoreductase (decarboxylating), EC 1.1.1.42
   CO(2) + 2-oxoglutarate + NADPH <=> NADP(+) + isocitrate(3-)  (intracellular)
   Genes: PAAG_08351 or PAAG_00856 or PAAG_07729

4. glutathione:NADP+ oxidoreductase, EC 1.6.4.2, 1.8.1.7
   H(+) + glutathione disulfide(2-) + NADPH <=> NADP(+) + 2 glutathione  (intracellular)
   Genes: PAAG_05292

5. glutathione:hydrogen-peroxide oxidoreductase, EC 1.11.1.9
   hydrogen peroxide + 2 glutathione <=> glutathione disulfide(2-) + 2 H2O  (intracellular)
   Genes: PAAG_04424

6. gamma-L-glutamyl-L-cysteine:glycine ligase (ADP-forming), EC 6.3.2.3
   H(+) + glutathione + ADP + phosphate <=> glycine + ATP + L-gamma-glutamyl-L-cysteinate(1-)  (intracellular)
   Genes: PAAG_00462

7. L-glutamate:L-cysteine gamma-ligase (ADP-forming), EC 6.3.2.2
   H(+) + L-gamma-glutamyl-L-cysteinate(1-) + ADP + phosphate <=> ATP + L-cysteine zwitterion + L-glutamate  (intracellular)
   Genes: PAAG_04016 or PAAG_05860

8. L-cysteinylglycine dipeptidase, EC 3.4.11.1, 3.4.11.2, 3.4.11.23, 3.4.13.-, 3.4.13.18, 3.4.13.3
   H2O + L-cysteinylglycine <=> glycine + L-cysteine zwitterion  (intracellular)
   Genes: PAAG_08931

9. R04951, EC 3.4.11.1, 3.4.11.2, 3.4.11.23, 3.4.13.-
   H2O + R-S-Cysteinylglycine <=> S-alkyl-L-cysteine + glycine  (intracellular)
   Genes: PAAG_08931

10. (5-Glutamyl)-peptide:amino-acid 5-glutamyltransferase, EC 2.3.2.2
   H2O + R-S-Glutathione <=> H(+) + R-S-Cysteinylglycine + L-glutamate  (intracellular)
   Genes: PAAG_06130 or PAAG_06947

11. glutathione gamma-glutamylaminopeptidase, EC 2.3.2.2, 3.4.11.4, 3.4.19.13
   H2O + glutathione <=> L-cysteinylglycine + L-glutamate  (intracellular)
   Genes: PAAG_06130 or PAAG_06947

12. glutathione:L-amino-acid 5-glutamyltransferase, EC 2.3.2.2
   H(+) + an L-amino acid + glutathione <=> 5-L-glutamyl amino acid + L-cysteinylglycine  (intracellular)
   Genes: PAAG_06130 or PAAG_06947

13. 5-oxo-L-proline amidohydrolase (ATP-hydrolysing), EC 3.5.2.9
   2 H2O + ATP + 5-oxo-L-prolinate <=> H(+) + ADP + L-glutamate + phosphate  (intracellular)
   Genes: PAAG_07498

14. RX:glutathione R-transferase, EC 2.5.1.18
   hexyl group + R-S-Glutathione <=> glutathione + RX  (intracellular)
   Genes: PAAG_02030 or PAAG_07528 or PAAG_08303

15. trypanathione:NADP+ oxidoreductase, EC 1.8.1.12
   H(+) + trypanothione disulfide(1+) + NADPH <=> trypanothione(1+) + NADP(+)  (intracellular)
   Genes: PAAG_02499 or PAAG_07682

16. 2'-deoxyribonucleoside-diphosphate:trypanothione-disulfide 2'-oxidoreductase, EC 1.17.4.1
   H2O + 2'-deoxyribonucleoside diphosphate + trypanothione disulfide(1+) <=> trypanothione(1+) + ribonucleoside diphosphate  (intracellular)
   Genes: PAAG_02499 or PAAG_07682

17. trypanothione:hydroperoxide oxidoreductase, EC 1.11.1.15
   H2O + trypanothione disulfide(1+) + a primary alcohol <=> trypanothione(1+) + alkyl hydroperoxide  (intracellular)
   Genes: PAAG_02499 or PAAG_07682

18. 2'-deoxyribonucleoside-diphosphate:tryparedoxin-disulfide 2'-oxidoreductase, EC 1.17.4.1
   H2O + 2'-deoxyribonucleoside diphosphate + Tryparedoxin disulfide <=> ribonucleoside diphosphate + Tryparedoxin  (intracellular)
   Genes: PAAG_02499 or PAAG_07682

19. L-ornithine carboxy-lyase (putrescine-forming), EC 4.1.1.17
   H(+) + L-ornithinium(1+) <=> putrescine + CO(2)  (intracellular)
   Genes: PAAG_03153

20. S-adenosylmethioninamine:putrescine 3-aminopropyltransferase, EC 2.5.1.16
   H(+) + spermidine(3+) + 5'-S-methyl-5'-thioadenosine <=> putrescine + S-adenosylmethioninaminium  (intracellular)
   Genes: PAAG_04443

21. S-adenosylmethioninamine:spermidine 3-aminopropyltransferase, EC 2.5.1.16, 2.5.1.22
   H(+) + 5'-S-methyl-5'-thioadenosine + spermine(4+) <=> spermidine(3+) + S-adenosylmethioninaminium  (intracellular)
   Genes: PAAG_04443

22. S-adenosylmethioninamine:cadaverine 3-aminopropyltransferase, EC 2.5.1.16
   H(+) + 5'-S-methyl-5'-thioadenosine + aminopropylcadaverine <=> S-adenosylmethioninaminium + cadaverine  (intracellular)
   Genes: PAAG_04443

Genes: PAAG_01178, PAAG_00633, PAAG_04443, PAAG_03153, PAAG_06130, PAAG_06947, PAAG_04424, PAAG_08351, PAAG_00856, PAAG_07729, PAAG_00462, PAAG_04016, PAAG_05860, PAAG_07498, PAAG_02030, PAAG_07528, PAAG_08303, PAAG_05292, PAAG_02499, PAAG_07682, PAAG_08931

Subsystem: Glutathione metabolism